Predicted complex KIF23-RACGAP1-SHCBP1
Organism: Homo sapiens
Complex Portal accession: CPX-17323

Components:
1. KIF23 (Kinesin-like protein KIF23, UniProt Q02241)
2. SHCBP1 (SHC SH2 domain-binding protein 1, UniProt Q8NEM2)
3. RACGAP1 (Rac GTPase-activating protein 1, UniProt Q9H0H5)

hu.MAP: huMAP3_07024.1
Evidence: machine learning method evidence used in automatic assertion (ECO:0008004)